Organism: Pyrus ussuriensis x Pyrus communis. Proteins placed by automatic annotation (unreviewed entries).

Member: deoxyhypusine monooxygenase (EC 1.14.99.29). Genes: D8674_003254 (A0A5N5FGJ3), D8674_003256 (A0A5N5FKP8), D8674_042605 (A0A5N5GYF2)
  [eIF5A protein]-deoxyhypusine + AH2 + O2 = [eIF5A protein]-hypusine + A + H2O [RHEA:14101]

Pathway: eIF5A hypusination (protein modification) in Pyrus ussuriensis x Pyrus communis.
